Pathway: Riboflavin metabolism - Klebsiella pneumoniae subsp. pneumoniae KPNIH30
KEGG pathway kpw00740
Organism: Klebsiella pneumoniae subsp. pneumoniae KPNIH30 (Prokaryotes > Bacteria > Enterobacteria > Klebsiella)
Projected from a reference pathway through KEGG orthologs, so not all of it need apply to this organism.
Class: Metabolism > Metabolism of cofactors and vitamins

[Riboflavin biosynthesis, plants and bacteria, GTP => riboflavin/FMN/FAD (module M00125, complete in this genome)]
1) GTP => 2,5-Diamino-6-(5-phospho-D-ribosylamino)pyrimidin-4(3H)-one. GTP + 4 H2O <=> Formate + 2,5-Diamino-6-(5-phospho-D-ribosylamino)pyrimidin-4(3H)-one + 2 Orthophosphate (R00425, EC 3.5.4.25). Catalysed by GTP cyclohydrolase II: ribA (KPNIH30_11365).
2) 2,5-Diamino-6-(5-phospho-D-ribosylamino)pyrimidin-4(3H)-one => 5-Amino-6-(5'-phosphoribosylamino)uracil. 2,5-Diamino-6-(5-phospho-D-ribosylamino)pyrimidin-4(3H)-one + H2O <=> 5-Amino-6-(5'-phosphoribosylamino)uracil + Ammonia (R03459, EC 3.5.4.26). Catalysed by diaminohydroxyphosphoribosylaminopyrimidine deaminase / 5-amino-6-(5-phosphoribosylamino)uracil reductase: ribD (KPNIH30_05710).
3) 5-Amino-6-(5'-phosphoribosylamino)uracil => 5-Amino-6-(5'-phospho-D-ribitylamino)uracil. 5-Amino-6-(5'-phospho-D-ribitylamino)uracil + NADP+ <=> 5-Amino-6-(5'-phosphoribosylamino)uracil + NADPH + H+ (R03458, EC 1.1.1.193). Catalysed by diaminohydroxyphosphoribosylaminopyrimidine deaminase / 5-amino-6-(5-phosphoribosylamino)uracil reductase: ribD.
4) 5-Amino-6-(5'-phospho-D-ribitylamino)uracil => 5-Amino-6-(1-D-ribitylamino)uracil. 5-Amino-6-(5'-phospho-D-ribitylamino)uracil + H2O <=> 5-Amino-6-(1-D-ribitylamino)uracil + Orthophosphate (R07280, EC 3.1.3.104). Catalysed by FMN hydrolase / 5-amino-6-(5-phospho-D-ribitylamino)uracil phosphatase: KPNIH30_08795; FMN hydrolase / 5-amino-6-(5-phospho-D-ribitylamino)uracil phosphatase: KPNIH30_00855.
5) New starting compound: D-Ribulose 5-phosphate => L-3,4-Dihydroxybutan-2-one 4-phosphate. D-Ribulose 5-phosphate <=> L-3,4-Dihydroxybutan-2-one 4-phosphate + Formate (R07281, EC 4.1.99.12). Catalysed by 3,4-dihydroxy 2-butanone 4-phosphate synthase: ribB (KPNIH30_23070).
6) 5-Amino-6-(1-D-ribitylamino)uracil + L-3,4-Dihydroxybutan-2-one 4-phosphate => 6,7-Dimethyl-8-(D-ribityl)lumazine. 5-Amino-6-(1-D-ribitylamino)uracil + L-3,4-Dihydroxybutan-2-one 4-phosphate <=> 6,7-Dimethyl-8-(D-ribityl)lumazine + 2 H2O + Orthophosphate (R04457, EC 2.5.1.78). Catalysed by 6,7-dimethyl-8-ribityllumazine synthase: ribH (KPNIH30_05715).
7) 6,7-Dimethyl-8-(D-ribityl)lumazine => Riboflavin. 2 6,7-Dimethyl-8-(D-ribityl)lumazine <=> Riboflavin + 5-Amino-6-(1-D-ribitylamino)uracil (R00066, EC 2.5.1.9). Catalysed by riboflavin synthase: KPNIH30_15190.
8) Riboflavin => FMN. ATP + Riboflavin <=> ADP + FMN (R00549, EC 2.7.1.26). Catalysed by riboflavin kinase / FMN adenylyltransferase: KPNIH30_03910.
9) FMN => FAD. ATP + FMN <=> Diphosphate + FAD (R00161, EC 2.7.7.2). Catalysed by riboflavin kinase / FMN adenylyltransferase: KPNIH30_03910.

[Further reactions]
  FMN => Riboflavin. FMN + H2O <=> Riboflavin + Orthophosphate (R00548, EC 3.1.3.102, 3.1.3.2). Catalysed by 4-phytase / acid phosphatase: KPNIH30_07515; acid phosphatase (class B): KPNIH30_01540; acid phosphatase (class A): KPNIH30_10980; FMN hydrolase / 5-amino-6-(5-phospho-D-ribitylamino)uracil phosphatase: KPNIH30_08795; FMN hydrolase / 5-amino-6-(5-phospho-D-ribitylamino)uracil phosphatase: KPNIH30_00855.
  Riboflavin => Reduced riboflavin. Reduced riboflavin + NADP+ <=> Riboflavin + NADPH + H+ (R05707, EC 1.5.1.41). Catalysed by NAD(P)H-flavin reductase: fre (KPNIH30_01000).
  FMN => Reduced FMN. Reduced FMN + NAD+ <=> FMN + NADH + H+ (R05705, EC 1.5.1.36, 1.5.1.41). Catalysed by flavin reductase (NADH): hpaC (KPNIH30_03370); NAD(P)H-flavin reductase: fre.
  Dimethylallyl phosphate + Reduced FMN => Prenylated FMNH2. Dimethylallyl phosphate + Reduced FMN <=> Prenylated FMNH2 + Orthophosphate (R11225, EC 2.5.1.129). Catalysed by flavin prenyltransferase: KPNIH30_19040, KPNIH30_20975.
  FMN => Reduced FMN. Reduced FMN + NADP+ <=> FMN + NADPH + H+ (R05706, EC 1.5.1.38). Catalysed by FMN reductase: KPNIH30_09520.
  Riboflavin => Reduced riboflavin. Reduced riboflavin + NAD+ <=> Riboflavin + NADH + H+ (R09750, EC 1.5.1.36, 1.5.1.41). Catalysed by flavin reductase (NADH): hpaC; NAD(P)H-flavin reductase: fre.
  FAD => FADH2. FADH2 + NAD+ <=> FAD + NADH + H+ (R09748, EC 1.5.1.36). Catalysed by flavin reductase (NADH): hpaC.
  Dimethylallyl diphosphate => Dimethylallyl phosphate. Dimethylallyl diphosphate + H2O <=> Dimethylallyl phosphate + Orthophosphate (R12896, EC 3.6.1.-). Catalysed by ADP-ribose diphosphatase: nudF (KPNIH30_23040), KPNIH30_26175; phosphatase NudJ: KPNIH30_10585.
  Prenol => Dimethylallyl phosphate. Prenol + ATP <=> Dimethylallyl phosphate + ADP (R12897, EC 2.7.1.-). Catalysed by hydroxyethylthiazole kinase: KPNIH30_18255.

[Compounds on the reference map, across all species]
FAD; GTP; FMN; D-Ribulose 5-phosphate; Dimethylallyl diphosphate; Riboflavin; Ribitol; Reduced riboflavin; 5-Amino-6-(5'-phosphoribosylamino)uracil; 2,5-Diamino-6-(5-phospho-D-ribosylamino)pyrimidin-4(3H)-one; FADH2; Prenol; Lumichrome; Reduced FMN; Dimethylbenzimidazole; 6,7-Dimethyl-8-(D-ribityl)lumazine; 5-Amino-6-(5'-phospho-D-ribitylamino)uracil; 5-Amino-6-(1-D-ribitylamino)uracil; 7-Hydroxy-6-methyl-8-ribityllumazine; L-3,4-Dihydroxybutan-2-one 4-phosphate; 2-Amino-5-formylamino-6-(5-phospho-D-ribosylamino)pyrimidin-4(3H)-one; 2,5-Diamino-6-(5-phospho-D-ribitylamino)pyrimidin-4(3H)-one; Dimethylallyl phosphate; Prenylated FMNH2

[Modules complete in this genome]
  Riboflavin biosynthesis, plants and bacteria, GTP => riboflavin/FMN/FAD (M00125)

[Related pathways]
  Pentose phosphate pathway; Pentose and glucuronate interconversions; Purine metabolism; Porphyrin metabolism; Terpenoid backbone biosynthesis
